A KEGG organism pathway
Organism: Pontibacillus sp. HMF3514 (Prokaryotes > Bacteria > Bacilli > Pontibacillus)
The steps and any description are KEGG's general ones. This genome's genes are matched to them by orthology.

[Reactions]
- L-Tyrosine <=> 3-(4-Hydroxyphenyl)pyruvate. L-Tyrosine + 2-Oxoglutarate <=> 3-(4-Hydroxyphenyl)pyruvate + L-Glutamate (R00734, EC 2.6.1.1, 2.6.1.9). Catalysed by aspartate aminotransferase: GS400_10810; histidinol-phosphate aminotransferase: GS400_10945.
- Prephenate => 3-(4-Hydroxyphenyl)pyruvate. Prephenate + NAD+ <=> 3-(4-Hydroxyphenyl)pyruvate + CO2 + NADH + H+ (R01728, EC 1.3.1.12). Catalysed by prephenate dehydrogenase: GS400_10015.

Name of this pathway: Novobiocin biosynthesis - Pontibacillus sp. HMF3514
KEGG pathway pof00401
Class: Metabolism > Biosynthesis of other secondary metabolites
